Propanoate degradation in Brevibacillus fortis

Class: Organic acid metabolism. Proteins placed by automatic annotation (unreviewed entries).

Member: methylisocitrate lyase (EC 4.1.3.30). Genes: prpB (C7R93_12345, A0A2P7V8I3)
  (2S,3R)-3-hydroxybutane-1,2,3-tricarboxylate = pyruvate + succinate [RHEA:16809]
